Organism: Nocardioides panzhihuensis. Proteins placed by automatic annotation (unreviewed entries).

Sub-pathway: UDP-alpha-D-glucuronate from UDP-alpha-D-glucose
Step 1 of 1: UDP-glucose 6-dehydrogenase (EC 1.1.1.22). Genes: BJ988_004200 (A0A7Z0IU50)
  UDP-alpha-D-glucose + 2 NAD(+) + H2O = UDP-alpha-D-glucuronate + 2 NADH + 3 H(+) [RHEA:23596]

Pathway: UDP-alpha-D-glucuronate biosynthesis (nucleotide-sugar biosynthesis) in Nocardioides panzhihuensis.
